Pentose phosphate pathway in Candidatus Nanopelagicus limnes

Genome GCF_002287885.2 (Actinomycetota); 4 of 8 orthologous groups present.

- Rpe, Ribulose-5-phosphate 3-epimerase (COG0036; EC 5.1.3.1): B1s21122_RS03255 (WP_095680657.1, 225 aa)
  D-ribulose 5-phosphate = D-xylulose 5-phosphate
- RpiB, Ribose 5-phosphate isomerase B (COG0698; EC 5.3.1.6): B1s21122_RS01745 (WP_095680932.1, 151 aa)
  aldehydo-D-ribose 5-phosphate = D-ribulose 5-phosphate
- TktA, Transketolase (COG0021; EC 2.2.1.1): B1s21122_RS02870 (WP_095680729.1, 688 aa)
  D-sedoheptulose 7-phosphate + D-glyceraldehyde 3-phosphate = aldehydo-D-ribose 5-phosphate + D-xylulose 5-phosphate
- TalB, Transaldolase (COG0176; EC 2.2.1.2): B1s21122_RS02865 (WP_095680730.1, 361 aa)
  D-sedoheptulose 7-phosphate + D-glyceraldehyde 3-phosphate = D-erythrose 4-phosphate + beta-D-fructose 6-phosphate
Not found in this genome: Zwf (COG0364), Pgl (COG0363), Gnd (COG0362), RpiA (COG0120)
